One subsystem of EMBL GEMs Paenibacillus assamensis DSM 18201, a genome-scale metabolic model of Paenibacillus assamensis DSM 18201: 8 reactions and 3 genes.
The model file names no subsystems; reactions are grouped by the subsystem or pathway that their identifiers have in BiGG, VMH, KEGG or MetaCyc, so a group may be only a fragment of its pathway.

1. FMN dependent monooxygenase  ethanesulfonate
   O2 + Ethanesulfonate + Flavin mononucleotide reduced -> Acetaldehyde + FMN + H+ + H2O + Sulfite  (cytosol)
   Genes: WP_028593935.1

2. Sulfite reductase  NADPH2, EC 1.8.1.2
   4 H+ + 3 Nicotinamide adenine dinucleotide phosphate - reduced + Sulfite -> 3 H2O + Hydrogen sulfide + 3 Nicotinamide adenine dinucleotide phosphate  (cytosol)
   Genes: WP_028596426.1 or WP_028596427.1

3. FmnRD dependent monooxygenase  methanesulfonate
   Methanesulfonate + O2 + Flavin mononucleotide reduced -> Formaldehyde + FMN + H+ + H2O + Sulfite  (cytosol)
   Genes: WP_028593935.1

4. FMN dependent monooxygenase  butanesulfonate
   O2 + Butanesulfonate + Flavin mononucleotide reduced -> Butanal + FMN + H+ + H2O + Sulfite  (cytosol)
   Genes: WP_028593935.1

5. FMN dependent monooxygenase  hexanesulfonate
   O2 + Flavin mononucleotide reduced + Hexanesulfonate -> FMN + H+ + H2O + Sulfite + Hexanal  (cytosol)
   Genes: WP_028593935.1

6. FMN dependent monooxygenase  taurine
   O2 + Taurine + Flavin mononucleotide reduced -> FMN + H+ + H2O + Sulfite + Aminoacetaldehyde  (cytosol)
   Genes: WP_028593935.1

7. FMN dependent monooxygenase  sulfoacetate
   O2 + Flavin mononucleotide reduced + Sulfoacetate -> FMN + Glyoxylate + H+ + H2O + Sulfite  (cytosol)
   Genes: WP_028593935.1

8. FMN dependent monooxygenase  isethionate
   O2 + Flavin mononucleotide reduced + Isethionate -> FMN + Glycolaldehyde + H+ + H2O + Sulfite  (cytosol)
   Genes: WP_028593935.1

Subsystem: Phosphate and sulfur